Glyoxylate and dicarboxylate metabolism in Proteus mirabilis HI4320

Class: Carbohydrate metabolism. Proteins placed by automatic annotation (unreviewed entries).

Member: 2-dehydro-3-deoxy-phosphogluconate aldolase (EC 4.1.2.14). Genes: eda (PMI2761, B4EYS5)
  2-dehydro-3-deoxy-6-phospho-D-gluconate = D-glyceraldehyde 3-phosphate + pyruvate [RHEA:17089]
